# Histidine metabolism - Pectobacterium aquaticum
KEGG pathway paqu00340
Organism: Pectobacterium aquaticum (Prokaryotes > Bacteria > Enterobacteria > Pectobacterium)
Derived from the reference map by orthology, which does not show that the pathway is active here.
Class: Metabolism > Amino acid metabolism

Histidine biosynthesis, PRPP => histidine (module M00026, complete in this genome):
1. 5-Phospho-alpha-D-ribose 1-diphosphate <=> 1-(5-Phospho-D-ribosyl)-ATP. 1-(5-Phospho-D-ribosyl)-ATP + Diphosphate <=> ATP + 5-Phospho-alpha-D-ribose 1-diphosphate (R01071, EC 2.4.2.17). Catalysed by ATP phosphoribosyltransferase: hisG (DMB82_0008995).
2. 1-(5-Phospho-D-ribosyl)-ATP => Phosphoribosyl-AMP. 1-(5-Phospho-D-ribosyl)-ATP + H2O <=> Phosphoribosyl-AMP + Diphosphate (R04035, EC 3.6.1.31). Catalysed by phosphoribosyl-AMP cyclohydrolase / phosphoribosyl-ATP pyrophosphohydrolase: hisIE (DMB82_0008960).
3. Phosphoribosyl-AMP => 5-(5-Phospho-D-ribosylaminoformimino)-1-(5-phosphoribosyl)-imidazole-4-carboxamide. Phosphoribosyl-AMP + H2O <=> 5-(5-Phospho-D-ribosylaminoformimino)-1-(5-phosphoribosyl)-imidazole-4-carboxamide (R04037, EC 3.5.4.19). Catalysed by phosphoribosyl-AMP cyclohydrolase / phosphoribosyl-ATP pyrophosphohydrolase: hisIE.
4. 5-(5-Phospho-D-ribosylaminoformimino)-1-(5-phosphoribosyl)-imidazole-4-carboxamide <=> N-(5'-Phospho-D-1'-ribulosylformimino)-5-amino-1-(5''-phospho-D-ribosyl)-4-imidazolecarboxamide (R04640, EC 5.3.1.16). Catalysed by phosphoribosylformimino-5-aminoimidazole carboxamide ribotide isomerase: hisA (DMB82_0008970).
5. N-(5'-Phospho-D-1'-ribulosylformimino)-5-amino-1-(5''-phospho-D-ribosyl)-4-imidazolecarboxamide => D-erythro-1-(Imidazol-4-yl)glycerol 3-phosphate. N-(5'-Phospho-D-1'-ribulosylformimino)-5-amino-1-(5''-phospho-D-ribosyl)-4-imidazolecarboxamide + L-Glutamine <=> D-erythro-1-(Imidazol-4-yl)glycerol 3-phosphate + 1-(5'-Phosphoribosyl)-5-amino-4-imidazolecarboxamide + L-Glutamate (R04558, EC 4.3.2.10). Catalysed by imidazole glycerol-phosphate synthase subunit HisF: hisF (DMB82_0008965); imidazole glycerol-phosphate synthase subunit HisH: hisH (DMB82_0008975).
6. D-erythro-1-(Imidazol-4-yl)glycerol 3-phosphate => 3-(Imidazol-4-yl)-2-oxopropyl phosphate. D-erythro-1-(Imidazol-4-yl)glycerol 3-phosphate <=> 3-(Imidazol-4-yl)-2-oxopropyl phosphate + H2O (R03457, EC 4.2.1.19). Catalysed by imidazoleglycerol-phosphate dehydratase / histidinol-phosphatase: hisB (DMB82_0008980).
7. 3-(Imidazol-4-yl)-2-oxopropyl phosphate <=> L-Histidinol phosphate. L-Histidinol phosphate + 2-Oxoglutarate <=> 3-(Imidazol-4-yl)-2-oxopropyl phosphate + L-Glutamate (R03243, EC 2.6.1.9). Catalysed by histidinol-phosphate aminotransferase: hisC (DMB82_0008985).
8. L-Histidinol phosphate => L-Histidinol. L-Histidinol phosphate + H2O <=> L-Histidinol + Orthophosphate (R03013, EC 3.1.3.15). Catalysed by imidazoleglycerol-phosphate dehydratase / histidinol-phosphatase: hisB.
9. L-Histidinol => L-Histidinal. L-Histidinol + NAD+ <=> L-Histidinal + NADH + H+ (R03012, EC 1.1.1.23). Catalysed by histidinol dehydrogenase: hisD (DMB82_0008990).
10. L-Histidinal => L-Histidine. L-Histidinal + H2O + NAD+ <=> L-Histidine + NADH + H+ (R01163, EC 1.1.1.23). Catalysed by histidinol dehydrogenase: hisD.

Further reactions:
* L-Glutamate + L-Cysteine => gamma-L-Glutamyl-L-cysteine. ATP + L-Glutamate + L-Cysteine <=> ADP + Orthophosphate + gamma-L-Glutamyl-L-cysteine (R00894, EC 6.3.2.2). Catalysed by glutamate---cysteine ligase: gshA (DMB82_0005425).

Modules complete in this genome:
* Histidine biosynthesis, PRPP => histidine (M00026)
